Organism: Homo sapiens

Components:
1. ACKR3 (Atypical chemokine receptor 3, UniProt P25106)
2. ATP5PO (ATP synthase peripheral stalk subunit OSCP, mitochondrial, UniProt P48047)
3. SLC38A5 (Sodium-coupled neutral amino acid transporter 5, UniProt Q8WUX1)
4. SLC6A5 (Sodium- and chloride-dependent glycine transporter 2, UniProt Q9Y345)

hu.MAP: huMAP3_10245.1
Evidence: machine learning method evidence used in automatic assertion (ECO:0008004)

Complex: Predicted complex ACKR3-ATP5PO-SLC38A5-SLC6A5
Complex Portal accession: CPX-23506